Organism: Henriciella mobilis. Proteins placed by automatic annotation (unreviewed entries).

Member: phosphogluconate dehydratase (EC 4.2.1.12). Genes: edd (D1223_01480, A0A399RRR4)
  6-phospho-D-gluconate = 2-dehydro-3-deoxy-6-phospho-D-gluconate + H2O [RHEA:17277]

Pathway: Entner-Doudoroff pathway (carbohydrate metabolism) in Henriciella mobilis.
